Organism: Physcomitrium patens
Source: MapMan bin assignment (MapMan store resource 542)

Genes assigned to this bin (1):
- pp3c22_7890v3.1

MapMan bin: DNA damage response > photoreactivation > 6-4-type photolyase (UVR3)
Identifier: 14.9.1
Parent bin: DNA damage response > photoreactivation
